Phytohormone action > ethylene > biosynthesis > 1-aminocyclopropane-1-carboxylate (ACC) oxidase
Beta vulgaris subsp. vulgaris, MapMan bin assignment (MapMan store resource 534)

Identifier: 11.5.1.2
Parent bin: Phytohormone action > ethylene > biosynthesis

Genes assigned to this bin (4):
bv9_204220_gdtf, bv_008110_nwgk, bv8_185300_wndh, bv1_010100_oeux
